Glycine biosynthesis in Streptomyces echinatus

Class: Amino-acid biosynthesis. Proteins placed by automatic annotation (unreviewed entries).

Sub-pathway: glycine from L-serine
Step 1 of 1: glycine hydroxymethyltransferase (EC 2.1.2.1). Genes: glyA (FHS34_002883, A0A7W9PT87), glyA (FHS34_004836, A0A7W9PY58), glyA (FHS34_005812, A0A7W9PYJ9), glyA (FHS34_002231, A0A7W9UPW4)
  (6R)-5,10-methylene-5,6,7,8-tetrahydrofolate + glycine + H2O = (6S)-5,6,7,8-tetrahydrofolate + L-serine [RHEA:15481]
